# Protein homeostasis > ubiquitin-proteasome system > ubiquitin-fold protein deconjugation > ubiquitin deconjugation > UBP deubiquitinase activities > deubiquitinase (UBP24)

Organism: Trochodendron aralioides
Source: MapMan bin assignment (PLAZA 5.0)

Genes assigned to this bin (2):
- TAR633G1887
- TAR636G2085

Identifier: 19.2.3.1.1.9
Parent bin: Protein homeostasis > ubiquitin-proteasome system > ubiquitin-fold protein deconjugation > ubiquitin deconjugation > UBP deubiquitinase activities
